Organism: Sphingobacterium spiritivorum ATCC 33861. Proteins placed by automatic annotation (unreviewed entries).

Member: galactokinase (EC 2.7.1.6). Genes: galK (HMPREF0766_10647, D7VI28)
  alpha-D-galactose + ATP = alpha-D-galactose 1-phosphate + ADP + H(+) [RHEA:13553]
Member: UDP-glucose--hexose-1-phosphate uridylyltransferase (EC 2.7.7.12). Genes: galT (HMPREF0766_10648, D7VI29)
  alpha-D-galactose 1-phosphate + UDP-alpha-D-glucose = alpha-D-glucose 1-phosphate + UDP-alpha-D-galactose [RHEA:13989]
Member: UDP-glucose 4-epimerase (EC 5.1.3.2). Genes: galE (HMPREF0766_10641, D7VI22)
  UDP-alpha-D-glucose = UDP-alpha-D-galactose [RHEA:22168]

Pathway: galactose metabolism (carbohydrate metabolism) in Sphingobacterium spiritivorum ATCC 33861.
